Tyrosine metabolism in Flavobacterium johnsoniae UW101 UW101 ATCC 17061
Subsystem of EMBL GEMs Flavobacterium johnsoniae UW101 UW101 ATCC 17061, a genome-scale metabolic model of Flavobacterium johnsoniae UW101 UW101 ATCC 17061. It holds 6 reactions and 4 genes.
The model file names no subsystems; reactions are grouped by the subsystem or pathway that their identifiers have in BiGG, VMH, KEGG or MetaCyc, so a group may be only a fragment of its pathway.

1. 4 Hydroxyphenylpyruvateoxygen oxidoreductase, EC 1.13.11.27
   3-(4-Hydroxyphenyl)pyruvate + O2 -> CO2 + Homogentisate  (cytosol)
   Genes: hppD [WP_012022818_1]

2. Homogentisateoxygen 1 2 oxidoreductase  decyclizing, EC 1.13.11.5
   O2 + Homogentisate -> H+ + 4 Maleylacetoacetate  (cytosol)
   Genes: FJOH_RS03815 [WP_012022817_1]

3. Maleylacetoacetate isomerase, EC 5.2.1.2
   4 Maleylacetoacetate -> 4 Fumarylacetoacetate  (cytosol)

4. Fumarylacetoacetase, EC 3.7.1.2
   H2O + 4 Fumarylacetoacetate -> Acetoacetate + Fumarate + H+  (cytosol)
   Genes: fahA [WP_012025394_1]

5. 2-hydroxyhepta-2,4-diene-1,7-dioate isomerase
   2-Hydroxyhepta-2-4-dienedioate <-> 2-Oxohept-3-ene-1,7-dioate  (cytosol)
   Genes: FJOH_RS21300 [WP_012026094_1]

6. 2-oxo-hept-3-ene-1,7-dioate hydratase, EC 4.2.1.-
   H2O + 2-Oxohept-3-ene-1,7-dioate -> 2,4-Dihydroxyhept-2-enedioate  (cytosol)